Pathway: Lysine degradation - Leadbetterella byssophila
KEGG pathway lby00310
Organism: Leadbetterella byssophila (Prokaryotes > Bacteria > Bacteroidota > Leadbetterella)
The steps and any description are KEGG's general ones. This genome's genes are matched to them by orthology.
Class: Metabolism > Amino acid metabolism

## Reactions
- 5-Oxopentanoate <=> Glutarate. 5-Oxopentanoate + NAD+ + H2O <=> Glutarate + NADH + H+ (R02401, EC 1.2.1.20). Catalysed by succinate-semialdehyde dehydrogenase / glutarate-semialdehyde dehydrogenase: Lbys_0226.
- (S)-2-Hydroxyglutarate => 2-Oxoglutarate. (S)-2-Hydroxyglutarate + Quinone <=> 2-Oxoglutarate + Hydroquinone (R12217, EC 1.1.5.13). Catalysed by (S)-2-hydroxyglutarate dehydrogenase: Lbys_3394.
- Glutaryl-CoA => Crotonoyl-CoA. Glutaryl-CoA + Electron-transferring flavoprotein <=> Crotonoyl-CoA + Reduced electron-transferring flavoprotein + CO2 (R02488, EC 1.3.8.6). Catalysed by glutaryl-CoA dehydrogenase: Lbys_1028, Lbys_1240.
- Acetoacetyl-CoA => Acetyl-CoA. 2 Acetyl-CoA <=> CoA + Acetoacetyl-CoA (R00238, EC 2.3.1.9). Catalysed by acetyl-CoA C-acetyltransferase: Lbys_3592.
- L-2-Aminoadipate 6-semialdehyde <=> L-2-Aminoadipate (R13037). Catalysed by L-aminoadipate-semialdehyde dehydrogenase: Lbys_0249.
- [Dihydrolipoyllysine-residue succinyltransferase] S-glutaryldihydrolipoyllysine => Glutaryl-CoA. Glutaryl-CoA + Enzyme N6-(dihydrolipoyl)lysine <=> CoA + [Dihydrolipoyllysine-residue succinyltransferase] S-glutaryldihydrolipoyllysine (R02571, EC 2.3.1.61). Catalysed by 2-oxoglutarate dehydrogenase E2 component (dihydrolipoamide succinyltransferase): Lbys_3489, Lbys_3580.
- Enzyme N6-(dihydrolipoyl)lysine => Enzyme N6-(lipoyl)lysine. Enzyme N6-(dihydrolipoyl)lysine + NAD+ <=> Enzyme N6-(lipoyl)lysine + NADH + H+ (R07618, EC 1.8.1.4). Catalysed by dihydrolipoyl dehydrogenase: Lbys_2718, Lbys_3490.
- 4-Trimethylammoniobutanal => 4-Trimethylammoniobutanoate. 4-Trimethylammoniobutanal + NAD+ + H2O <=> 4-Trimethylammoniobutanoate + NADH + H+ (R03283, EC 1.2.1.3). Catalysed by aldehyde dehydrogenase (NAD+): Lbys_0218, Lbys_2891.
